# Cysteine and methionine metabolism - Aquimarina muelleri
KEGG pathway amue00270
Organism: Aquimarina muelleri (Prokaryotes > Bacteria > Bacteroidota > Aquimarina)
The steps and any description are KEGG's general ones. This genome's genes are matched to them by orthology.
Only part of this genome's gene assignments is listed here.
Class: Metabolism > Amino acid metabolism

## Methionine degradation (module M00035, partly present)
1) L-Methionine => S-Adenosyl-L-methionine. Orthophosphate + Diphosphate + S-Adenosyl-L-methionine <=> ATP + L-Methionine + H2O (R00177, EC 2.5.1.6). Catalysed by S-adenosylmethionine synthetase: metK (ACSTS3_13265).
2) S-Adenosyl-L-methionine => S-Adenosyl-L-homocysteine. Reaction R04858.
3) S-Adenosyl-L-homocysteine => L-Homocysteine. S-Adenosyl-L-homocysteine + H2O <=> Adenosine + L-Homocysteine (R00192, EC 3.13.2.1). Catalysed by adenosylhomocysteinase: ahcY (ACSTS3_19275).
4) L-Serine + L-Homocysteine => L-Cystathionine. Reaction R01290.

## Further reactions
  L-Aspartate => 4-Phospho-L-aspartate. ATP + L-Aspartate <=> ADP + 4-Phospho-L-aspartate (R00480, EC 2.7.2.4). Catalysed by bifunctional aspartokinase / homoserine dehydrogenase 1: thrA (ACSTS3_05870), thrA (ACSTS3_13250).
  L-Aspartate 4-semialdehyde <=> L-Homoserine. L-Homoserine + NAD+ <=> L-Aspartate 4-semialdehyde + NADH + H+ (R01773, EC 1.1.1.3). Catalysed by bifunctional aspartokinase / homoserine dehydrogenase 1: thrA.
  L-Aspartate 4-semialdehyde <=> L-Homoserine. L-Homoserine + NADP+ <=> L-Aspartate 4-semialdehyde + NADPH + H+ (R01775, EC 1.1.1.3). Catalysed by bifunctional aspartokinase / homoserine dehydrogenase 1: thrA.
  L-Homocysteine => L-Methionine. 5-Methyltetrahydropteroyltri-L-glutamate + L-Homocysteine <=> Tetrahydropteroyltri-L-glutamate + L-Methionine (R04405, EC 2.1.1.14). Catalysed by 5-methyltetrahydropteroyltriglutamate--homocysteine methyltransferase: metE (ACSTS3_04260).
  L-Serine <=> O-Acetyl-L-serine. L-Serine + Acetyl-CoA <=> O-Acetyl-L-serine + CoA (R00586, EC 2.3.1.30). Catalysed by serine O-acetyltransferase: epsC (ACSTS3_06895), epsC (ACSTS3_09830).
  3-Sulfino-L-alanine => 3-Sulfinylpyruvate. 3-Sulfino-L-alanine + 2-Oxoglutarate <=> 3-Sulfinylpyruvate + L-Glutamate (R02619, EC 2.6.1.1). Catalysed by aspartate aminotransferase: ACSTS3_12750.
  L-Cysteine <=> Mercaptopyruvate. L-Cysteine + 2-Oxoglutarate <=> Mercaptopyruvate + Glutamate (R00896, EC 2.6.1.1). Catalysed by aspartate aminotransferase: ACSTS3_12750.
  L-Cysteate <=> 3-Sulfopyruvate. L-Cysteate + 2-Oxoglutarate <=> 3-Sulfopyruvate + L-Glutamate (R02433, EC 2.6.1.1). Catalysed by aspartate aminotransferase: ACSTS3_12750.
  O-Phospho-L-serine <=> 3-Phosphonooxypyruvate. O-Phospho-L-serine + 2-Oxoglutarate <=> 3-Phosphonooxypyruvate + L-Glutamate (R04173, EC 2.6.1.52). Catalysed by phosphoserine aminotransferase: serC (ACSTS3_05190).
  O-Acetyl-L-serine => S-Sulfo-L-cysteine. O-Acetyl-L-serine + Thiosulfate <=> S-Sulfo-L-cysteine + Acetate (R03132, EC 2.5.1.144). Catalysed by S-sulfo-L-cysteine synthase (O-acetyl-L-serine-dependent): cysM (ACSTS3_06900).
  (2R)-3-Sulfolactate <=> 3-Sulfopyruvate. (2R)-3-Sulfolactate + NAD+ <=> 3-Sulfopyruvate + NADH + H+ (R07136, EC 1.1.1.37). Catalysed by malate dehydrogenase: mdh (ACSTS3_12305).
